Carbohydrate metabolism > fermentation > acetic acid biosynthesis > aldehyde dehydrogenase (ALDH2B)
Utricularia gibba, MapMan bin assignment (PLAZA 5.0)

Identifier: 3.11.1.3
Parent bin: Carbohydrate metabolism > fermentation > acetic acid biosynthesis

Genes assigned to this bin (2):
- unitig_22.g6466
- unitig_8.g3168
